Organism: Cucumis sativus L.
Source: MapMan bin assignment (PLAZA 5.0)

Genes assigned to this bin (11):
CsaV3_1G005520 CsaV3_1G012850 CsaV3_2G010640 CsaV3_3G017780 CsaV3_3G035730 CsaV3_4G001190 CsaV3_4G032200 CsaV3_5G028480 CsaV3_5G032680 CsaV3_6G005650 CsaV3_6G013890

MapMan bin: Protein homeostasis > ubiquitin-proteasome system > ubiquitin-fold protein conjugation > ubiquitin conjugation (ubiquitylation) > ubiquitin-ligase E3 activities > RING-domain E3 ligase activities > RING-v-class E3 ligase
Identifier: 19.2.2.1.4.3.4
Parent bin: Protein homeostasis > ubiquitin-proteasome system > ubiquitin-fold protein conjugation > ubiquitin conjugation (ubiquitylation) > ubiquitin-ligase E3 activities > RING-domain E3 ligase activities
